Pathway: Peroxisome - Punctularia strigosozonata
KEGG pathway psq04146
Organism: Punctularia strigosozonata (Eukaryotes > Fungi > Basidiomycetes > Agaricomycetes)
Genes are placed on KEGG's reference pathway by orthology. The organism may not use every step.
Class: Cellular Processes > Transport and catabolism

Peroxisomes are essential organelles that play a key role in redox signalling and lipid homeostasis. They contribute to many crucial metabolic processes such as fatty acid oxidation, biosynthesis of ether lipids and free radical detoxification. The biogenesis of peroxisomes starts with the early peroxins PEX3, PEX16 and PEX19 and proceeds via several steps. The import of membrane proteins into peroxisomes needs PEX19 for recognition, targeting and insertion via docking at PEX3. Matrix proteins in the cytosol are recognized by peroxisomal targeting signals (PTS) and transported to the docking complex at the peroxisomal membrane. Peroxisomes' deficiencies lead to severe and often fatal inherited peroxisomal disorders (PD). PDs are usually classified in two groups. The first group is disorders of peroxisome biogenesis which include Zellweger syndrome, and the second group is single peroxisomal enzyme deficiencies.

[Interactions and regulation (reference wiring, genes placed by orthology)]
- Key: -> activation, -| inhibition, => induced expression, =| repressed expression, --- binding, -+- dissociation, ..> indirect effect, -/- lost interaction, ... state change.
- PUNSTDRAFT_121670 [PEX1] is linked to PUNSTDRAFT_103626 [PEX6] (relation type not given)
- PUNSTDRAFT_112958 [PEX7] is linked to PUNSTDRAFT_63530 [PEX5] (relation type not given)
- PUNSTDRAFT_63530 [PEX5] is linked to PUNSTDRAFT_94903 [PEX14] (relation type not given)
- PUNSTDRAFT_67288 [PEX13] is linked to PUNSTDRAFT_94903 [PEX14] (relation type not given)

[Genes]
- PUNSTDRAFT_101172: thiolase [K07513; EC 2.3.1.16]
- PUNSTDRAFT_101724: acyltransferase ChoActase/COT/CPT [K00624; EC 2.3.1.7]
- PUNSTDRAFT_103626: AAA-domain-containing protein [K13339; EC 3.6.4.-]
- PUNSTDRAFT_105832: FAD dependent oxidoreductase [K00306; EC 1.5.3.1, 1.5.3.7]
- PUNSTDRAFT_110213: hypothetical protein [K13347]
- PUNSTDRAFT_110296: peroxisomal biogenesis factor 11 [K13352]
- PUNSTDRAFT_112781: alpha/beta-hydrolase [K08726; EC 3.3.2.10, 3.1.3.76]
- PUNSTDRAFT_112958: WD40 repeat-like protein [K13341]
- PUNSTDRAFT_113129: FAD dependent oxidoreductase [K00306; EC 1.5.3.1, 1.5.3.7]
- PUNSTDRAFT_116520: alpha/beta-hydrolase [K08726; EC 3.3.2.10, 3.1.3.76]
- PUNSTDRAFT_117041: NAD(P)-binding protein [K13237; EC 1.3.1.124]
- PUNSTDRAFT_117406: putative 3-ketoacyl-CoA thiolase B [K07513; EC 2.3.1.16]
- PUNSTDRAFT_117650: thiolase [K07513; EC 2.3.1.16]
- PUNSTDRAFT_121670: AAA-domain-containing protein [K13338; EC 3.6.4.-]
- PUNSTDRAFT_121798: mitochondrial carrier [K13354]
- PUNSTDRAFT_122512: acetyl-CoA synthetase-like protein [K01897; EC 6.2.1.3]
- PUNSTDRAFT_123076: CoA-transferase family III [K01796; EC 5.1.99.4]
- PUNSTDRAFT_127660: acyl-CoA oxidase [K00232; EC 1.3.3.6]
- PUNSTDRAFT_129561: FAD dependent oxidoreductase [K00273; EC 1.4.3.3]
- PUNSTDRAFT_131278: hypothetical protein [K00232; EC 1.3.3.6]
- PUNSTDRAFT_131639: hypothetical protein [K03426; EC 3.6.1.22]
- PUNSTDRAFT_137505: nucleotide-binding domain-containing protein [K00273; EC 1.4.3.3]
- PUNSTDRAFT_139547: alpha/beta-hydrolase [K08726; EC 3.3.2.10, 3.1.3.76]
- PUNSTDRAFT_140079: acyltransferase ChoActase/COT/CPT [K00624; EC 2.3.1.7]
- PUNSTDRAFT_140873: hypothetical protein [K13336]
- PUNSTDRAFT_142089: phytanoyl-CoA dioxygenase [K00477; EC 1.14.11.18]
- PUNSTDRAFT_44417: D-amino-acid oxidase [K00273; EC 1.4.3.3]
- PUNSTDRAFT_47052: acetyl-CoA synthetase-like protein [K01897; EC 6.2.1.3]
- PUNSTDRAFT_48713: peroxisome membrane protein [K13335]
- PUNSTDRAFT_50985: hypothetical protein [K04564; EC 1.15.1.1]
- PUNSTDRAFT_51831: isocitrate dehydrogenase [K00031; EC 1.1.1.42]
- PUNSTDRAFT_52047: mitochondrial carrier [K13354]
- PUNSTDRAFT_54445: PLP-dependent transferase [K00830; EC 2.6.1.44, 2.6.1.45, 2.6.1.51]
- PUNSTDRAFT_56754: hypothetical protein [K13346; EC 2.3.2.27]
- PUNSTDRAFT_56843: catalase [K03781; EC 1.11.1.6]
- PUNSTDRAFT_57129: peroxisomal membrane protein 4 [K13350]
- PUNSTDRAFT_57419: hypothetical protein [K13348]
- PUNSTDRAFT_61339: acyltransferase ChoActase/COT/CPT [K00624; EC 2.3.1.7]
- PUNSTDRAFT_61758: catalase [K03781; EC 1.11.1.6]
- PUNSTDRAFT_63530: hypothetical protein [K13342]
- PUNSTDRAFT_63887: mitochondrial carrier [K13354]
- PUNSTDRAFT_64010: hypothetical protein [K00232; EC 1.3.3.6]
- PUNSTDRAFT_64646: hypothetical protein [K13345]
- PUNSTDRAFT_66992: acyltransferase ChoActase/COT/CPT [K00624; EC 2.3.1.7]
- PUNSTDRAFT_67288: hypothetical protein [K13344]
- PUNSTDRAFT_69606: acetyl-CoA synthetase-like protein [K01897; EC 6.2.1.3]
- PUNSTDRAFT_70178: acetyl-CoA synthetase-like protein [K01897; EC 6.2.1.3]
- PUNSTDRAFT_71810: ClpP/crotonase [K13239; EC 5.3.3.8]
- PUNSTDRAFT_74322: Pex19 protein [K13337]
- PUNSTDRAFT_91936: manganese superoxide dismutase [K04564; EC 1.15.1.1]
- PUNSTDRAFT_93149: hypothetical protein [K13348]
- PUNSTDRAFT_94058: ClpP/crotonase [K12663; EC 5.3.3.21]
- PUNSTDRAFT_94903: hypothetical protein [K13343]
- PUNSTDRAFT_95592: FAD dependent oxidoreductase [K00306; EC 1.5.3.1, 1.5.3.7]
- PUNSTDRAFT_96325: aldolase [K01640; EC 4.1.3.4]
- PUNSTDRAFT_96795: manganese superoxide dismutase [K04564; EC 1.15.1.1]
- PUNSTDRAFT_97816: hypothetical protein [K04565; EC 1.15.1.1]
- PUNSTDRAFT_98990: alpha/beta-hydrolase [K08726; EC 3.3.2.10, 3.1.3.76]
- PUNSTDRAFT_99756: hypothetical protein [K06664; EC 2.3.2.27, 2.3.2.36]

[Related pathways]
- Fatty acid degradation; Purine metabolism; Glycerophospholipid metabolism; Ether lipid metabolism; Terpenoid backbone biosynthesis
